One subsystem of EMBL GEMs Corynebacterium sputi DSM 45148, a genome-scale metabolic model of Corynebacterium sputi DSM 45148: 3 reactions and 3 genes.
The model file names no subsystems; reactions are grouped by the subsystem or pathway that their identifiers have in BiGG, VMH, KEGG or MetaCyc, so a group may be only a fragment of its pathway.

1. Lacaldehyde reductase (R-propane-1,2-diol forming), EC 1.1.1.77
   H+ + D-Lactaldehyde + NADH <-> (R)-Propane-1,2-diol + NAD+  (cytosol)

2. Methylglyoxal synthase, EC 4.2.3.3
   Dihydroxyacetone phosphate -> Methylglyoxal + Phosphate  (cytosol)
   Genes: WP_034646517.1 (can also be spontaneous)

3. Aldose reductase (methylglyoxal), EC 1.1.1.-
   H+ + Methylglyoxal + NADPH -> Acetol + NADP+  (cytosol)
   Genes: WP_027018886.1 or WP_027019923.1

Subsystem: Methylglyoxal Metabolism